HSF1 activation

Organism: Drosophila melanogaster
Source: Reactome R-DME-3371511; GO: cellular response to heat (GO:0034605)

Inferred computationally, by protein orthology, from the curated human pathway; names of forms and residue numbers follow that pathway's proteins.

References, PMID: 23861773, 20945530, 7623826, 18239856, 20945529, 21417720, 8441385, 20628411, 8631933, 15702990, 11960976, 8455624, 10413683

Parent pathway: Cellular response to heat stress

Steps in order:

Reaction 1: Dissociation of cytosolic HSF1:HSP90:HDAC6:PTGES3 upon sensing protein aggregates
Ub-protein aggregates + HSF1:HSP90:HDAC6:VCP:PTGES3 → HSP90 dimer + HDAC6:VCP:protein aggregates + Hsf + 2 cPges (p23)
Takes place in: cytosol
Enzyme or catalyst: HSF1:HSP90:HDAC6:VCP:PTGES3, misfolded protein binding (active unit: HDAC6(1-1215))
Where:
  HSF1:HSP90:HDAC6:VCP:PTGES3 = complex of HSP90 dimer, Hsf, HDAC6(1-1215), 2 cPges (p23), VCP (TER94)
  HSP90 dimer = any of HSP90, HSP90-beta dimer
  HSP90 = complex of 2 HSP90AA1 (Hsp83)
  HSP90-beta dimer = complex of 2 HSP90AB1 (Hsp83)
  HDAC6:VCP:protein aggregates = complex of Ub-protein aggregates, HDAC6(1-1215), VCP (TER94)
References, PMID: 7623826, 8421783, 16810319, 15916966, 8455624, 21253609, 11583998, 12665592, 17785525, 8946918, 9727490
Followed by: step 3

Reaction 2: Dissociation of cytosolic HSF1:HSP90 complex
HSF1:HSP90:PTGES3 → HSP90 dimer + Hsf + 2 cPges (p23)
Takes place in: cytosol
Where:
  HSF1:HSP90:PTGES3 = complex of HSP90 dimer, Hsf, 2 cPges (p23)
References, PMID: 7623826, 8421783, 8455624, 21253609, 11583998, 12665592, 17785525, 8946918, 9727490
Followed by: step 3

Reaction 3: Trimerization of cytosolic HSF1
3 Hsf → HSF1 trimer
Takes place in: cytosol
Activators (+): EEF1A1 (eEF1alpha2)
Where:
  HSF1 trimer = complex of 3 Hsf {L-cystine (cross-link) at 103, L-cystine (cross-link) at 36}
References, PMID: 23861773, 7623826, 8421783, 10358080, 11851405, 19338268, 8455624, 11583998, 16554823, 23733891, 18457423, 12600944, 7935471, 9727490
Followed by: step 4

Reaction 4: HSF1 trimer translocates to the nucleus
HSF1 trimer [cytosol] → HSF1 trimer [nucleoplasm]
Inhibited by: YWHAE dimer [cytosol]
Where:
  YWHAE dimer = complex of 2 14-3-3epsilon
References, PMID: 23861773, 10359787, 8441385, 9359875, 7623826, 15702990, 8455624, 14699086, 11877455, 8065924, 10413683, 20152833

Reaction 5: Dissociation of HSF1:HSP90 complex in the nucleus
HSF1:HSP90:PTGES3 → HSP90:HSP90 + 2 cPges (p23) + Hsf
Takes place in: nucleoplasm
Where:
  HSP90:HSP90 = any of HSP90, HSP90-beta dimer
References, PMID: 8441385, 7623826, 8421783, 15702990, 8455624, 21253609, 11583998, 12665592, 8946918, 9727490, 10413683
Followed by: step 6

Reaction 6: Trimerization of HSF1 in the nucleus
3 Hsf → HSF1 trimer
Takes place in: nucleoplasm
References, PMID: 23861773, 7623826, 8421783, 10358080, 11851405, 19338268, 8455624, 11583998, 16554823, 23733891, 18457423, 12600944, 7935471, 9727490

Participating genes (7): 14-3-3epsilon, HDAC6, Hsf, Hsp83, TER94, eEF1alpha2, p23